# Alzheimer disease - Peromyscus leucopus (white-footed mouse) (part 1 of 2)
KEGG pathway pleu05010
Organism: Peromyscus leucopus (white-footed mouse) (Eukaryotes > Animals > Mammals > Rodents)
Derived from the reference map by orthology, which does not show that the pathway is active here.
Class: Human Diseases > Neurodegenerative disease

Alzheimer disease (AD) is a chronic disorder that slowly destroys neurons and causes serious cognitive disability. AD is associated with senile plaques and neurofibrillary tangles (NFTs). Amyloid-beta (Abeta), a major component of senile plaques, has various pathological effects on cell and organelle function. To date genetic studies have revealed four genes that may be linked to autosomal dominant or familial early onset AD (FAD). These four genes include: amyloid precursor protein (APP), presenilin 1 (PS1), presenilin 2 (PS2) and apolipoprotein E (ApoE). All mutations associated with APP and PS proteins can lead to an increase in the production of Abeta peptides, specfically the more amyloidogenic form, Abeta42. It was proposed that Abeta form Ca2+ permeable pores and bind to and modulate multiple synaptic proteins, including NMDAR, mGluR5 and VGCC, leading to the overfilling of neurons with calcium ions. Consequently, cellular Ca2+ disruptions will lead to neuronal apoptosis, autophagy deficits, mitochondrial abnormality, defective neurotransmission, impaired synaptic plasticity and neurodegeneration in AD. FAD-linked PS1 mutation downregulates the unfolded protein response and leads to vulnerability to ER stress.

## Interactions and regulation (reference wiring, genes placed by orthology)
  Key: -> activation, -| inhibition, => induced expression, =| repressed expression, --- binding, -+- dissociation, ..> indirect effect, -/- lost interaction, ... state change.
  App --- Nae1; Apbb1
  App -| Gapdh/114697622 [GAPDH]/114709380 [GAPDH]
  Mapt -| ND1 group (ND1, ND2, ND3, ND4, ND4L, ND5, ND6, Ndufv1, Ndufv2, Ndufv3, Ndufa1, Ndufa2, Ndufa3, Coxfa4l2, Coxfa4, Ndufa5, Ndufa6, Ndufa7, Ndufa8, Ndufa9, Ndufa10, Ndufab1, Ndufa11, Ndufa12, Ndufa13, Ndufb1, Ndufb2, Ndufb3, Ndufb4, Ndufb5, Ndufb6, Ndufb7, Ndufb8, Ndufb9, Ndufb10, Ndufb11, Ndufs1, Ndufs2, Ndufs3, Ndufs4, Ndufs5, Ndufs6, Ndufs7, Ndufs8, Ndufc1, Ndufc2, 114703694 [NDUFV3], 114702631 [NDUFA1], 114704425 [NDUFB1], 114699830 [NDUFS4], 114708599 [NDUFS8], 114685872 [NDUFC1])
  Manganese(2+) -| Sdha group (Sdha, Sdhb, Sdhc, Sdhd, 114681741 [SDHD])
  Rtn3/Rtn4 -| Bace1/Bace2
  Hg -| Mme
  the complex of Apoe + Lpl -> Lrp1
  Amyloid beta protein 40/Amyloid beta protein 42 -> Ppid
  Amyloid beta protein 40/Amyloid beta protein 42 -| COX3 group (COX3, COX1, COX2, Cox7a2l, 114700949 [COX4], 114705570 [COX4], 114690344 [COX5A], 114690973 [COX5A], 114690777 [COX5B], 114681332 [COX6A], 114693920 [COX6A], 114704407 [COX6A], 114681644 [COX6B], 114687713 [COX6B], 114694673 [COX6C], 114703635 [COX6C], 114704190 [COX6C], 114708619 [COX6C], 114681638 [COX7A], 114700271 [COX7A], 114689841 [COX7B], 114690723 [COX7B], 114694791 [COX7B], 114704883 [COX7B], 114708408 [COX7C], 119088668 [COX7C], 114680703 [COX8], 114693469 [COX8], 114706046 [COX8]); Hsd17b10/114683399 [HSD17B10]
  Ppid -> Vdac1 group (Vdac1, Vdac2, Vdac3, Slc25a4, Slc25a5, Slc25a31, Ppif, 114691928 [VDAC1], 114694445 [SLC25A4S], 114711016 [SLC25A4S])
  114689745 [CYC] group (114689745 [CYC], 114693819 [CYC], 114695408 [CYC], 114697928 [CYC], 114700813 [CYC], 114703574 [CYC], 114709020 [CYC], 114710287 [CYC]) -> Casp9
  Casp9 -> Casp3
  Apaf1 -> Casp9
  Amyloid beta protein 40/Amyloid beta protein 42 -> Tnfrsf1a; Chrm1 group (Chrm1, Chrm3, Chrm5, Grm5, 114697493 [CHRM5]); Ager; Grin1 group (Grin1, Grin2a, Grin2b, Grin2c, Grin2d); Cacna1c group (Cacna1c, Cacna1d, Cacna1f, Cacna1s); Chrna7
  Amyloid beta protein 40/Amyloid beta protein 42 -> Dkk2/Dkk4/Dkk1 (indirect effect)
  Chrm1 group -> 114696911 [GNAQ]
  114696911 [GNAQ] -> Plcb3 group (Plcb3, Plcb4, Plcb1, Plcb2)
  Plcb3 group -> D-myo-Inositol 1,4,5-trisphosphate
  D-myo-Inositol 1,4,5-trisphosphate -> Itpr1/Itpr2/Itpr3
  Tnfrsf1a -> Fadd
  Fadd -> Casp8
  Casp8 -> Bid; Casp3
  Dkk2/Dkk4/Dkk1 -| Wnt1 group (Wnt1, Wnt2, Wnt2b, Wnt3a, Wnt3, Wnt4, Wnt5b, Wnt5a, Wnt6, Wnt7a, Wnt7b, Wnt8a, Wnt8b, Wnt9a, Wnt9b, Wnt10b, Wnt10a, Wnt11, Wnt16)
  Wnt1 group -> the complex of Lrp5/Lrp6 + Fzd7 group (Fzd7, Fzd1, Fzd2, Fzd3, Fzd4, Fzd8, Fzd5, Fzd6, Fzd9, Fzd10)
  the complex of Lrp5/Lrp6 + Fzd7 group -> Dvl3/Dvl2/Dvl1
  Dvl3/Dvl2/Dvl1 -| Gsk3b
  Gsk3b -> Mapt (phosphorylation)
  Gsk3b -| Ctnnb1 (phosphorylation)
  Mapt -| Tuba8 group (Tuba8, Tuba1b, Tubal3, Tuba4a, 114686266 [TUBA], 114708475 [TUBA], 114708557 [TUBA], 114708577 [TUBA], 114708793 [TUBA]); Tubb1 group (Tubb1, Tubb6, Tubb, Tubb4a, Tubb4b, Tubb2b, 114700935 [TUBB], 114701310 [TUBB], 114703739 [TUBB])
  Ager -> Nox1/Cybb/Nox4; Hras group (Hras, Kras, Nras, 114685127 [HRAS], 114688488 [HRAS], 114693493 [HRAS], 114696553 [HRAS])
  Hras group -> Araf/Braf/Raf1
  Araf/Braf/Raf1 -> Map2k1/Map2k2 (phosphorylation)
  Map2k1/Map2k2 -> Mapk1/Mapk3/114710523 [ERK] (phosphorylation)
  Nox1/Cybb/Nox4 -> Superoxide
  Superoxide -> Rela/Nfkb1
  Rela/Nfkb1 => Nos2; Ptgs2; Tnf; Il6; Il1a/Il1b; Csf1
  Calcium cation -> Ppp3ca group (Ppp3ca, Ppp3cc, Ppp3cb, Ppp3r2, Ppp3r1, 114698806 [PPP3C]); Nos1; Capn1/Capn2; Calm3 group (Calm3, Calml4, Calm1, Calml6, Calml3, Calm2, 114708768 [CALM])
  Calcium cation -> Mapk1/Mapk3/114710523 [ERK] (indirect effect)
  Mapk1/Mapk3/114710523 [ERK] -> Casp3
  Calm3 group -> Ppp3ca group
  Ppp3ca group -> Bad (dephosphorylation)
  Ppp3ca group -> Gsk3b
  Gsk3b -> Araf/Braf/Raf1; Map2k1/Map2k2 (phosphorylation)
  Nos1 -> Nitric oxide
  Capn1/Capn2 -> Cdk5r1
  Psen1/Psen2 -> Ryr3; Itpr1/Itpr2/Itpr3
  Psen1/Psen2 -| Eif2ak3; Ern1
  Psen1/Psen2 -| Atf6 (indirect effect)
  Eif2ak3 -> Eif2s1
  Eif2s1 -> Atf4/114687991 [ATF4]
  Atf4/114687991 [ATF4] => Ddit3
  Ern1 -> Xbp1
  Ern1 --- Traf2
  Atf6 => Xbp1; Ddit3
  Amyloid beta protein 40/Amyloid beta protein 42 -| the complex of Psma6 group (Psma6, Psma2, Psma4, Psma8, Psma7, Psma5, Psma1, Psma3, Psmb6, Psmb7, Psmb3, Psmb2, Psmb5, Psmb1, Psmb4, 114689420 [PSMA3]) + Psmc2 group (Psmc2, Psmc1, Psmc4, Psmc6, Psmc3, Psmc5, Psmd2, Psmd1, Psmd3, Psmd9, Psmd12, Psmd11, Psmd6, Psmd7, Psmd13, Psmd4, Psmd14, Psmd8, Adrm1, 114684579 [PSMC1], 114694740 [PSMC4], 114700704 [PSMC6])
  114686852 [CASP12] -> Casp3
  Zinc cation -> Gsk3b
  Map2k7 -> Mapk9/Mapk10/Mapk8 (phosphorylation)
  Fe2+ -> Cdk5
  Cdk5 -> Gsk3b
  Cdk5 -> Mapt (phosphorylation)
  Cdk5r1 -> Mapt (phosphorylation)
  Casp3 -> Mapt
  Casp7 -> Mapt
  Psen1 -> Gsk3b
  Gsk3b -| Kif5b group (Kif5b, Kif5c, Kif5a, Klc1, Klc4, Klc2, Klc3) (phosphorylation)
  [Protein]-N(epsilon)-(carboxymethyl)lysine/[Protein]-N(epsilon)-(carboxyethyl)lysine/[Protein]-pyrraline -> Ager
  Ambra1 -> Becn1/Becn2 (phosphorylation)
  Tnf -> Tnfrsf1a
  Ins -> Insr
  Insr -> Irs1 group (Irs1, Irs2, Irs4, 114686777 [IRS3]) (phosphorylation)
  Irs1 group -> Pik3cd group (Pik3cd, Pik3cb, Pik3ca, Pik3r2, Pik3r1, Pik3r3)
  Pik3cd group -> Phosphatidylinositol-3,4,5-trisphosphate
  Phosphatidylinositol-3,4,5-trisphosphate -> Akt2/Akt3/Akt1
  Eif2ak2 -| Irs1 group (phosphorylation)
  Mapk9/Mapk10/Mapk8 -| Irs1 group (phosphorylation)
  Chuk/Ikbkb/Ikbkg -| Irs1 group (phosphorylation)
  Mtor -| the complex of Ulk1/Ulk2 + Atg13 + 114684038 [RB1CC1]/114708034 [RB1CC1] + Atg101 (phosphorylation)
  the complex of Becn1/Becn2 + Pik3r4 + Pik3c3 + Atg14 + Nrbf2/114685169 [NRBF2] -> 1-Phosphatidyl-1D-myo-inositol 3-phosphate
  1-Phosphatidyl-1D-myo-inositol 3-phosphate -> Wipi1/Wipi2
  Atg2a/Atg2b --- Wipi1/Wipi2

## Genes
  Rtn3 (114680667): reticulon-3 isoform X1 [K20723]
  Plcb3 (114680674): LOW QUALITY PROTEIN: 1-phosphatidylinositol 4,5-bisphosphate phosphodiesterase beta-3 [K05858; EC 3.1.4.11]
  Bad (114680676): bcl2-associated agonist of cell death isoform X1 [K02158]
  114680703: cytochrome c oxidase subunit 8 [K02273]
  Ndufb10 (114680800): NADH dehydrogenase [ubiquinone] 1 beta subcomplex subunit 10 [K03966]
  Ndufs5 (114681169): NADH dehydrogenase [ubiquinone] iron-sulfur protein 5 [K03938]
  Ctnnb1 (114681270): catenin beta-1 isoform X1 [K02105]
  Wnt7a (114681319): protein Wnt-7a [K00572]
  114681332: cytochrome c oxidase subunit 6a [K02266]
  Calm3 (114681418): calmodulin-3 [K02183]
  Mapk9 (114681520): mitogen-activated protein kinase 9 isoform X1 [K04440; EC 2.7.11.24]
  Akt2 (114681524): RAC-beta serine/threonine-protein kinase isoform X1 [K04456; EC 2.7.11.1]
  Psmc4 (114681547): 26S proteasome regulatory subunit 6B [K03063]
  114681638: cytochrome c oxidase subunit 7a [K02270]
  114681644: cytochrome c oxidase subunit 6b [K02267]
  Psenen (114681660): gamma-secretase subunit PEN-2 [K06170]
  114681741: succinate dehydrogenase (ubiquinone) membrane anchor subunit [K00237]
  Slc39a5 (114681809): zinc transporter ZIP5 [K14711]
  Vdac1 (114681917): voltage-dependent anion-selective channel protein 1 [K05862]
  114681926: ubiquinol-cytochrome c reductase subunit 8 [K00418]
  Tubb1 (114682020): tubulin beta-1 chain isoform X1 [K07375]
  Atp5f1e (114682022): ATP synthase subunit epsilon, mitochondrial [K02135]
  Atg2a (114682085): LOW QUALITY PROTEIN: autophagy-related protein 2 homolog A [K17906]
  Capn1 (114682091): LOW QUALITY PROTEIN: calpain-1 catalytic subunit [K01367; EC 3.4.22.52]
  Rela (114682099): transcription factor p65 [K04735]
  114682244: zinc transporter ZIP2-like [K14709]
  114682270: zinc transporter ZIP2-like isoform X1 [K14709]
  Tubb6 (114682357): tubulin beta-6 chain [K07375]
  Aph1a (114682377): gamma-secretase subunit APH-1A [K06172]
  Mapk1 (114682732): mitogen-activated protein kinase 1 [K04371; EC 2.7.11.24]
  Grm5 (114682737): metabotropic glutamate receptor 5 isoform X1 [K04604]
  Nox4 (114682741): NADPH oxidase 4 isoform X1 [K21423; EC 1.6.3.-]
  Psmb7 (114682782): proteasome subunit beta type-7 [K02739; EC 3.4.25.1]
  Becn1 (114682800): beclin-1 isoform X1 [K08334]
  Dkk2 (114682891): dickkopf-related protein 2 [K02165]
  Ulk1 (114682897): serine/threonine-protein kinase ULK1 isoform X1 [K21357; EC 2.7.11.1]
  Ulk2 (114682960): serine/threonine-protein kinase ULK2 isoform X1 [K08269; EC 2.7.11.1]
  Wnt3a (114682971): protein Wnt-3a [K00312]
  Wnt9a (114683006): protein Wnt-9a [K01064]
  114683045: F-type H+-transporting ATPase subunit epsilon [K02135]
  Chrm5 (114683079): muscarinic acetylcholine receptor M5 [K04133]
  Ryr3 (114683087): LOW QUALITY PROTEIN: ryanodine receptor 3 [K04963]
  Insr (114683184): insulin receptor isoform X3 [K04527; EC 2.7.10.1]
  Psmd4 (114683197): 26S proteasome non-ATPase regulatory subunit 4 isoform X1 [K03029]
  Nfkb1 (114683205): nuclear factor NF-kappa-B p105 subunit [K02580]
  Slc39a8 (114683212): metal cation symporter ZIP8 [K14714]
  Psmb4 (114683237): proteasome subunit beta type-4 [K02736; EC 3.4.25.1]
  Ppp3ca (114683255): serine/threonine-protein phosphatase 2B catalytic subunit alpha isoform isoform X1 [K04348; EC 3.1.3.16]
  Cacna1s (114683299): LOW QUALITY PROTEIN: voltage-dependent L-type calcium channel subunit alpha-1S [K04857]
  Dvl3 (114683308): segment polarity protein dishevelled homolog DVL-3 isoform X1 [K02353]
  Psmd2 (114683312): 26S proteasome non-ATPase regulatory subunit 2 [K03028]
  114683399: 3-hydroxyacyl-CoA dehydrogenase type-2 [K08683; EC 1.1.1.35, 1.1.1.178]
  Chrm1 (114683623): muscarinic acetylcholine receptor M1 [K04129]
  Apbb1 (114683812): amyloid-beta A4 precursor protein-binding family B member 1 isoform X1 [K04529]
  Pik3cd (114684032): LOW QUALITY PROTEIN: phosphatidylinositol 4,5-bisphosphate 3-kinase catalytic subunit delta isoform [K00922; EC 2.7.1.153]
  114684038: RB1-inducible coiled-coil protein 1 [K17589]
  Psma3 (114684041): proteasome subunit alpha type-3 [K02727; EC 3.4.25.1]
  Apc2 (114684081): LOW QUALITY PROTEIN: adenomatous polyposis coli protein 2 [K02085]
  Ndufs7 (114684114): NADH dehydrogenase [ubiquinone] iron-sulfur protein 7, mitochondrial [K03940; EC 7.1.1.2]
  Atp5f1d (114684126): ATP synthase subunit delta, mitochondrial [K02134]
  Capn2 (114684418): calpain-2 catalytic subunit [K03853; EC 3.4.22.53]
  114684579: 26S proteasome regulatory subunit T2 [K03062]
  Grin2d (114684718): glutamate receptor ionotropic, NMDA 2D [K05212]
  Eif2ak3 (114684877): eukaryotic translation initiation factor 2-alpha kinase 3 [K08860; EC 2.7.11.1]
  Psmd8 (114684987): 26S proteasome non-ATPase regulatory subunit 8 isoform X1 [K03031]
  Chrm3 (114685023): muscarinic acetylcholine receptor M3 isoform X1 [K04131]
  114685127: GTPase HRas-like [K02833]
  114685169: nuclear receptor-binding factor 2 [K21246]
  Ndufa7 (114685317): NADH dehydrogenase [ubiquinone] 1 alpha subcomplex subunit 7 [K03951]
  Psma2 (114685345): proteasome subunit alpha type-2 [K02726; EC 3.4.25.1]
  Sdhc (114685415): succinate dehydrogenase cytochrome b560 subunit, mitochondrial [K00236]
  Ndufs2 (114685431): NADH dehydrogenase [ubiquinone] iron-sulfur protein 2, mitochondrial [K03935; EC 7.1.1.2]
  Fzd7 (114685753): frizzled-7 [K02432]
  114685872: NADH dehydrogenase (ubiquinone) 1 subunit C1 [K03967]
  Fzd9 (114686016): frizzled-9 [K02842]
  Map2k7 (114686066): LOW QUALITY PROTEIN: dual specificity mitogen-activated protein kinase kinase 7 [K04431; EC 2.7.12.2]
  Cacna1d (114686204): voltage-dependent L-type calcium channel subunit alpha-1D isoform X1 [K04851]
  114686266: LOW QUALITY PROTEIN: tubulin alpha chain-like [K07374]
  Slc39a7 (114686355): zinc transporter SLC39A7 [K14713]
  114686525: ubiquinol-cytochrome c reductase subunit 10 [K00420]
  Ppp3r2 (114686570): calcineurin subunit B type 2 [K06268]
  Psma8 (114686643): LOW QUALITY PROTEIN: proteasome subunit alpha-type 8 [K02731; EC 3.4.25.1]
  Atp2a1 (114686672): LOW QUALITY PROTEIN: sarcoplasmic/endoplasmic reticulum calcium ATPase 1 [K05853; EC 7.2.2.10]
  Ndufa13 (114686683): NADH dehydrogenase [ubiquinone] 1 alpha subcomplex subunit 13 [K11353]
  114686777: insulin receptor substrate 3 [K17445]
  114686852: caspase 12 [K04741; EC 3.4.22.-]
  Atp5f1b (114686928): ATP synthase subunit beta, mitochondrial [K02133; EC 7.1.2.2]
  Tubb (114686999): tubulin beta chain [K07375]
  Psmb6 (114687555): proteasome subunit beta type-6 [K02738; EC 3.4.25.1]
  114687713: cytochrome c oxidase subunit 6b [K02267]
  Tubb4a (114687911): LOW QUALITY PROTEIN: tubulin beta-4A chain [K07375]
  Fzd1 (114687963): frizzled-1 [K02432]
  114687991: cyclic AMP-dependent transcription factor ATF-4 [K04374]
  Map2k2 (114688121): dual specificity mitogen-activated protein kinase kinase 2 [K04369; EC 2.7.12.2]
  Slc39a3 (114688125): zinc transporter ZIP3 [K14709]
  Ndufb7 (114688226): NADH dehydrogenase [ubiquinone] 1 beta subcomplex subunit 7 [K03963]
  Ndufa3 (114688434): NADH dehydrogenase [ubiquinone] 1 alpha subcomplex subunit 3 [K03947]
  114688488: GTPase HRas-like [K02833]
  Ndufa11 (114688857): NADH dehydrogenase [ubiquinone] 1 alpha subcomplex subunit 11 [K03956]
  Pik3r2 (114688966): phosphatidylinositol 3-kinase regulatory subunit beta isoform X1 [K02649]
  114689420: 20S proteasome subunit alpha 7 [K02727; EC 3.4.25.1]
  Raf1 (114689636): RAF proto-oncogene serine/threonine-protein kinase isoform X1 [K04366; EC 2.7.11.1]
  114689745: cytochrome c [K08738]
  Il6 (114689756): interleukin-6 [K05405]
  114689804: ubiquinol-cytochrome c reductase subunit 7 [K00417]
  114689841: cytochrome c oxidase subunit 7b [K02271]
  Atf6 (114689894): cyclic AMP-dependent transcription factor ATF-6 alpha isoform X1 [K09054]
  Sdhd (114690246): succinate dehydrogenase [ubiquinone] cytochrome b small subunit, mitochondrial [K00237]
  Psma4 (114690300): proteasome subunit alpha type-4 [K02728; EC 3.4.25.1]
  114690344: cytochrome c oxidase subunit 5a [K02264]
  Psmc5 (114690413): 26S proteasome regulatory subunit 8 [K03066]
  Ern1 (114690416): serine/threonine-protein kinase/endoribonuclease IRE1 [K08852; EC 2.7.11.1, 3.1.26.-]
  Psmd12 (114690433): 26S proteasome non-ATPase regulatory subunit 12 [K03035]
  Axin2 (114690442): axin-2 [K04385]
  Wipi1 (114690448): WD repeat domain phosphoinositide-interacting protein 1 [K17908]
  Slc39a11 (114690465): zinc transporter ZIP11 [K14717]
  Becn2 (114690605): beclin-2 [K08334]
  Psen2 (114690634): presenilin-2 isoform X1 [K04522; EC 3.4.23.-]
  Akt3 (114690660): RAC-gamma serine/threonine-protein kinase isoform X1 [K04456; EC 2.7.11.1]
  Ncstn (114690700): nicastrin [K06171]
  114690723: cytochrome c oxidase subunit 7b [K02271]
  Adam10 (114690776): disintegrin and metalloproteinase domain-containing protein 10 [K06704; EC 3.4.24.81]
  114690777: cytochrome c oxidase subunit 5b [K02265]
  114690973: cytochrome c oxidase subunit 5a [K02264]
  114691045: gamma-secretase subunit APH-1 [K06172]
  114691055: gamma-secretase subunit APH-1 [K06172]
  Bace1 (114691205): beta-secretase 1 isoform X1 [K04521; EC 3.4.23.46]
  Psmb1 (114691328): proteasome subunit beta type-1 [K02732; EC 3.4.25.1]
  Map2k1 (114691497): dual specificity mitogen-activated protein kinase kinase 1 isoform X2 [K04368; EC 2.7.12.2]
  Nos2 (114691518): nitric oxide synthase, inducible [K13241; EC 1.14.13.39]
  Psmd11 (114691544): 26S proteasome non-ATPase regulatory subunit 11 [K03036]
  Cdk5r1 (114691546): cyclin-dependent kinase 5 activator 1 [K11716]
  Psmd14 (114691595): 26S proteasome non-ATPase regulatory subunit 14 [K03030]
  Calml4 (114691640): calmodulin-like protein 4 isoform X2 [K02183]
  Pik3c3 (114691662): phosphatidylinositol 3-kinase catalytic subunit type 3 [K00914; EC 2.7.1.137]
  Slc39a6 (114691675): zinc transporter ZIP6 isoform X1 [K14712]
  Mapk10 (114691777): mitogen-activated protein kinase 10 isoform X1 [K04440; EC 2.7.11.24]
  114691928: voltage-dependent anion channel protein 1 [K05862]
  Itpr1 (114691978): inositol 1,4,5-trisphosphate receptor type 1 isoform X1 [K04958]
  114692176: ubiquinol-cytochrome c reductase core subunit 2 [K00415]
  Ndufab1 (114692200): acyl carrier protein, mitochondrial [K03955]
  Tubb4b (114692767): tubulin beta-4B chain [K07375]
  Grin1 (114692778): glutamate receptor ionotropic, NMDA 1 isoform X1 [K05208]
  Traf2 (114692795): TNF receptor-associated factor 2 isoform X1 [K03173; EC 2.3.2.27]
  Atp5mc1 (114692923): ATP synthase F(0) complex subunit C1, mitochondrial [K02128]
  Psmb3 (114692965): proteasome subunit beta type-3 [K02735; EC 3.4.25.1]
  Dvl2 (114693209): LOW QUALITY PROTEIN: segment polarity protein dishevelled homolog DVL-2 [K02353]
  Psma6 (114693377): proteasome subunit alpha type-6 isoform X1 [K02730; EC 3.4.25.1]
  Psmd13 (114693426): 26S proteasome non-ATPase regulatory subunit 13 [K03039]
  114693469: cytochrome c oxidase subunit 8 [K02273]
  114693493: GTPase HRas-like [K02833]
  Pik3r4 (114693507): phosphoinositide 3-kinase regulatory subunit 4 [K08333; EC 2.7.11.1]
  Pik3cb (114693559): phosphatidylinositol 4,5-bisphosphate 3-kinase catalytic subunit beta isoform [K00922; EC 2.7.1.153]
  Hras (114693595): GTPase HRas isoform X1 [K02833]
  Fzd10 (114693690): frizzled-10 [K02842]
  Casp3 (114693817): caspase-3 isoform X1 [K02187; EC 3.4.22.56]
  114693819: cytochrome c [K08738]
  114693920: cytochrome c oxidase subunit 6a [K02266]
  Slc39a12 (114693933): zinc transporter ZIP12 [K14718]
  Xbp1 (114693991): LOW QUALITY PROTEIN: X-box-binding protein 1 [K09027]
  114694084: P-type Ca2+ transporter type 2A [K05853; EC 7.2.2.10]
  114694100: ubiquinol-cytochrome c reductase subunit 9 [K00419]
  114694169: ubiquinol-cytochrome c reductase cytochrome c1 subunit [K00413]
  114694261: casein kinase 1, epsilon [K08960; EC 2.7.11.1]
  Atf4 (114694285): cyclic AMP-dependent transcription factor ATF-4 [K04374]
  Ndufa6 (114694322): NADH dehydrogenase [ubiquinone] 1 alpha subcomplex subunit 6 [K03950]
  Slc39a4 (114694345): zinc transporter ZIP4 [K14710]
  Fadd (114694438): FAS-associated death domain protein [K02373]
  114694445: ADP/ATP translocase 2-like [K05863]
  Csnk2a2 (114694482): casein kinase II subunit alpha' isoform X1 [K03097; EC 2.7.11.1]
  Lrp5 (114694590): low-density lipoprotein receptor-related protein 5 isoform X1 [K03068]
  Ndufs8 (114694672): NADH dehydrogenase [ubiquinone] iron-sulfur protein 8, mitochondrial [K03941; EC 7.1.1.2]
  114694673: cytochrome c oxidase subunit 6c [K02268]
  Wnt2 (114694717): protein Wnt-2 [K00182]
  114694740: 26S proteasome regulatory subunit T3 [K03063]
  Ndufv1 (114694751): NADH dehydrogenase [ubiquinone] flavoprotein 1, mitochondrial [K03942; EC 7.1.1.2]
  114694791: cytochrome c oxidase subunit 7b [K02271]
  Ndufb9 (114694811): NADH dehydrogenase [ubiquinone] 1 beta subcomplex subunit 9 [K03965]
  Atp5f1a (114694895): ATP synthase subunit alpha, mitochondrial [K02132]
  Grin2b (114695020): glutamate receptor ionotropic, NMDA 2B [K05210]
  Irs2 (114695106): insulin receptor substrate 2 [K07187]
  Ins (114695174): insulin [K04526]
